Organism: Lotus japonicus
Source: MapMan bin assignment (PLAZA 5.0)

Genes assigned to this bin (1):
- Lj1g0014309

MapMan bin: Protein biosynthesis > ribosome biogenesis > rRNA biosynthesis > rRNA processing factor (APUM23)
Identifier: 17.1.1.3
Parent bin: Protein biosynthesis > ribosome biogenesis > rRNA biosynthesis
